Predicted complex ANKRD33B-DTX2-HPCA-HPCAL1 and others
Organism: Homo sapiens
Complex Portal accession: CPX-17326

Components:
1. ANKRD33B (Ankyrin repeat domain-containing protein 33B, UniProt A6NCL7)
2. HPCAL1 (Hippocalcin-like protein 1, UniProt P37235)
3. MVD (Diphosphomevalonate decarboxylase, UniProt P53602)
4. NCALD (Neurocalcin-delta, UniProt P61601)
5. MAP3K9 (Mitogen-activated protein kinase kinase kinase 9, UniProt P80192)
6. HPCA (Neuron-specific calcium-binding protein hippocalcin, UniProt P84074)
7. MAP3K10 (Mitogen-activated protein kinase kinase kinase 10, UniProt Q02779)
8. SSX1 (Protein SSX1, UniProt Q16384)
9. TIPARP (Protein mono-ADP-ribosyltransferase TIPARP, UniProt Q7Z3E1)
10. DTX2 (Probable E3 ubiquitin-protein ligase DTX2, UniProt Q86UW9)
11. MGLL (Monoglyceride lipase, UniProt Q99685)

hu.MAP: huMAP3_15005.1
Evidence: machine learning method evidence used in automatic assertion (ECO:0008004)